phosphatidylcholine biosynthesis III

Organism: Zea mays Ki11
Source: MaizeGDB_E2P2_Ki11 E2P2 pathway table (computationally predicted pathway/genome database)

Identifier: PWY4FS-3
Pathway class: Phosphatidylcholine Biosynthesis
Evidence in the reference record: experimental
References: PMID 16666464, 16666397, 7998981

Summary (from the reference record of this pathway):
Phosphatidylcholine is one of the major constituents of membrane phospholipids (see superpathway of phospholipid biosynthesis II (plants)). The phosphatidylcholine biosynthetic pathways vary among different organisms. There are at least four alternative routes have been reported in plants. Two additional routes were reported in animals[PMID 438165] and bacteria[PMID 10858449]. 1) The Kennedy pathway (phosphatidylcholine biosynthesis I) depends on choline kinase and on the availability of choline. 2) The second pathway (phosphatidylcholine biosynthesis II) depends on three consecutive N-methylation steps that are carried out on phospho-bases, phosphoethanolamine, phospho-N-methylethanolamine, and phospho-N-dimethylethanolamine. 3) The third pathway (depicted here) depends on an initial N-methylation with phospho-base phosphoethanolamine, and followed by two downstream N-methylations on phosphatidyl-bases, phosphatidyl-N-methylethanolamine and phosphatidyl-N-dimethylethanolamine. In plants, phosphatidyl-N-methylethanolamine is believed to be derived from CDP-methylethanolamine, whereas in animals, it is a direct methylation product from phosphatidylethanolamine[PMID 438165]. 4) The forth pathway (phosphatidylcholine biosynthesis IV) depends on two N-methylations with phospho-base phosphoethanolamine and phospho-N-methylethanolamine, followed by a downstream N-methylation on phosphatidyl-base phosphatidyl-N-dimethylethanolamine. Radio tracer experiments with crude cell extracts suggested such a pathway in soybean and carrot [PMID 16666464].

Steps:
1. S-adenosyl-L-methionine + O-phosphoethanolamine => H+ + S-adenosyl-L-homocysteine + N-methylethanolamine phosphate (EC 2.1.1.103; 2.1.1.103-RXN)
   enzyme: phosphoethanolamine N-methyltransferase, encoded by Zm00030ab045760, Zm00030ab108970, Zm00030ab147800, Zm00030ab155970, Zm00030ab223100, Zm00030ab224990, Zm00030ab295700, Zm00030ab343650, Zm00030ab348320, Zm00030ab363310, Zm00030ab370070
2. H+ + N-methylethanolamine phosphate + CTP => CDP-N-methylethanolamine + diphosphate (EC 2.7.7.57; 2.7.7.57-RXN)
   no enzyme is linked to this step in the database
3. CDP-N-methylethanolamine + a 1,2-diacyl-sn-glycerol => a phosphatidyl-N-methylethanolamine + CMP + H+ (EC 2.7.8; RXN4FS-1)
   no enzyme is linked to this step in the database
4. S-adenosyl-L-methionine + a phosphatidyl-N-methylethanolamine => a phosphatidyl-N-dimethylethanolamine + H+ + S-adenosyl-L-homocysteine (EC 2.1.1.71; 2.1.1.71-RXN)
   enzyme: phosphatidyl-N-methylethanolamine N-methyltransferase, encoded by Zm00030ab185060
5. S-adenosyl-L-methionine + a phosphatidyl-N-dimethylethanolamine => a phosphatidylcholine + S-adenosyl-L-homocysteine + H+ (EC 2.1.1.71; RXN4FS-2)
   enzyme: phosphatidyl-N-methylethanolamine N-methyltransferase, encoded by Zm00030ab185060

Genes (12): Zm00030ab045760, Zm00030ab108970, Zm00030ab147800, Zm00030ab155970, Zm00030ab223100, Zm00030ab224990, Zm00030ab295700, Zm00030ab343650, Zm00030ab348320, Zm00030ab363310, Zm00030ab370070, Zm00030ab185060
